EMBL GEMs Arthrobacter enclensis NIO 1008: Valine, leucine, and isoleucine metabolism
Organism: Arthrobacter enclensis NIO 1008
18 reactions and 16 genes.
The model file names no subsystems; reactions are grouped by the subsystem or pathway that their identifiers have in BiGG, VMH, KEGG or MetaCyc, so a group may be only a fragment of its pathway.

reaction | equation | compartment | EC | gene rule | PMID
3-hydroxyisobutyryl-CoA hydrolase | H2O + (S)-3-Hydroxyisobutyryl-CoA -> Coenzyme A + H+ + 3-Hydroxy-2-methylpropanoate | cytosol | 3.1.2.4 | - | -
3-hydroxyisobutyrate dehydrogenase | Nicotinamide adenine dinucleotide + 3-Hydroxy-2-methylpropanoate -> H+ + Nicotinamide adenine dinucleotide - reduced + (S)-Methylmalonate semialdehyde | cytosol | 1.1.1.35 | WP_058268127.1 or WP_082642025.1 | -
Acetolactate synthase | H+ + 2 Pyruvate -> (S)-2-Acetolactate + CO2 | cytosol | 2.2.1.6 | WP_003801493.1 and WP_058266847.1 | -
Ketol-acid reductoisomerase (2,3-dihydroxy-3-methylbutanoate) | (R)-2,3-Dihydroxy-3-methylbutanoate + Nicotinamide adenine dinucleotide phosphate <-> (S)-2-Acetolactate + H+ + Nicotinamide adenine dinucleotide phosphate - reduced | cytosol | 1.1.1.86 | WP_058266848.1 | -
Acyl CoA dehydrogenase  isobutyryl CoA | O2 + 2 Isobutyryl-CoA -> 2 H2O + 2 2-Methylprop-2-enoyl-CoA | cytosol | 1.3.99.2 | WP_058267323.1 or WP_058269127.1 | -
Dihydroxy-acid dehydratase (2,3-dihydroxy-3-methylbutanoate) | (R)-2,3-Dihydroxy-3-methylbutanoate -> 3-Methyl-2-oxobutanoate + H2O | cytosol | 4.2.1.9 | WP_058266846.1 or WP_058267175.1 or WP_058267758.1 | -
2-isopropylmalate synthase | 3-Methyl-2-oxobutanoate + Acetyl-CoA + H2O -> 3-Carboxy-3-hydroxy-4-methylpentanoate + Coenzyme A + H+ | cytosol | 2.3.3.13 | WP_058267373.1 | -
2-isopropylmalate hydratase | 2-Isopropylmaleate + H2O <-> 3-Carboxy-3-hydroxy-4-methylpentanoate | cytosol | 4.2.1.33 | WP_058266869.1 and WP_058266988.1 | -
Valine transaminase | 2-Oxoglutarate + L-Valine <-> 3-Methyl-2-oxobutanoate + L-Glutamate | cytosol | 2.6.1.6 | WP_058266857.1 | -
Isoleucine transaminase | 2-Oxoglutarate + L-Isoleucine <-> (S)-3-Methyl-2-oxopentanoate + L-Glutamate | cytosol | 2.6.1.42 | WP_058266857.1 | -
Leucine transaminase | 2-Oxoglutarate + L-Leucine <-> 4-Methyl-2-oxopentanoate + L-Glutamate | cytosol | 2.6.1.67 | WP_058266857.1 | -
3-isopropylmalate dehydrogenase | 3-Carboxy-2-hydroxy-4-methylpentanoate + Nicotinamide adenine dinucleotide -> 3-Carboxy-4-methyl-2-oxopentanoate + H+ + Nicotinamide adenine dinucleotide - reduced | cytosol | 1.1.1.85 | WP_058266856.1 | -
2-Oxo-4-methyl-3-carboxypentanoate decarboxylation | 3-Carboxy-4-methyl-2-oxopentanoate + H+ -> 4-Methyl-2-oxopentanoate + CO2 | cytosol | 1.1.1.85 | none (spontaneous) | -
3-isopropylmalate dehydratase | 3-Carboxy-2-hydroxy-4-methylpentanoate <-> 2-Isopropylmaleate + H2O | cytosol | 4.2.1.33 | WP_058266869.1 and WP_058266988.1 | -
L-threonine deaminase | L-Threonine -> 2-Oxobutanoate + Ammonium | cytosol | 4.3.1.19 | WP_058268663.1 | -
2-aceto-2-hydroxybutanoate synthase | 2-Oxobutanoate + H+ + Pyruvate -> (S)-2-Aceto-2-hydroxybutanoate + CO2 | cytosol | 2.2.1.6 | - | -
Ketol-acid reductoisomerase (2-Acetolactate) | (S)-2-Aceto-2-hydroxybutanoate + H+ + Nicotinamide adenine dinucleotide phosphate - reduced <-> (R)-2,3-Dihydroxy-3-methylpentanoate + Nicotinamide adenine dinucleotide phosphate | cytosol | 1.1.1.86 | WP_058266848.1 | -
Dihydroxy-acid dehydratase (2,3-dihydroxy-3-methylpentanoate) | (R)-2,3-Dihydroxy-3-methylpentanoate -> (S)-3-Methyl-2-oxopentanoate + H2O | cytosol | 4.2.1.9 | WP_058267175.1 or WP_058267758.1 | -

Genes: WP_003801493.1, WP_058266847.1, WP_058267323.1, WP_058269127.1, WP_058266846.1, WP_058267175.1, WP_058267758.1, WP_058268127.1, WP_082642025.1, WP_058266857.1, WP_058266856.1, WP_058266869.1, WP_058266988.1, WP_058267373.1, WP_058266848.1, WP_058268663.1